Pathway: Inositol phosphate metabolism - Pseudemcibacter aquimaris
KEGG pathway paqi00562
Organism: Pseudemcibacter aquimaris (Prokaryotes > Bacteria > Alphaproteobacteria > Pseudemcibacter)
Derived from the reference map by orthology, which does not show that the pathway is active here.
Class: Metabolism > Carbohydrate metabolism

Reactions:
- 1D-myo-Inositol 3-phosphate => myo-Inositol. 1D-myo-Inositol 3-phosphate + H2O <=> myo-Inositol + Orthophosphate (R01187, EC 3.1.3.25). Catalysed by myo-inositol-1(or 4)-monophosphatase: KW060_09165.
- Inositol 1-phosphate => myo-Inositol. Inositol 1-phosphate + H2O <=> myo-Inositol + Orthophosphate (R01185, EC 3.1.3.25). Catalysed by myo-inositol-1(or 4)-monophosphatase: KW060_09165.
- 3-Oxopropanoate => Acetyl-CoA. 3-Oxopropanoate + CoA + NAD+ <=> Acetyl-CoA + CO2 + NADH + H+ (R00705, EC 1.2.1.18, 1.2.1.27). Catalysed by malonate-semialdehyde dehydrogenase (acetylating) / methylmalonate-semialdehyde dehydrogenase: KW060_00990.
- 3-Oxopropanoate => Acetyl-CoA. 3-Oxopropanoate + CoA + NADP+ <=> Acetyl-CoA + CO2 + NADPH + H+ (R00706, EC 1.2.1.18). Catalysed by malonate-semialdehyde dehydrogenase (acetylating) / methylmalonate-semialdehyde dehydrogenase: KW060_00990.
- Glycerone phosphate => D-Glyceraldehyde 3-phosphate. D-Glyceraldehyde 3-phosphate <=> Glycerone phosphate (R01015, EC 5.3.1.1). Catalysed by triosephosphate isomerase (TIM): tpiA (KW060_08705).
- myo-Inositol 4-phosphate => myo-Inositol. myo-Inositol 4-phosphate + H2O <=> myo-Inositol + Orthophosphate (R01186, EC 3.1.3.25). Catalysed by myo-inositol-1(or 4)-monophosphatase: KW060_09165.
- Phytic acid => D-myo-Inositol 1,2,4,5,6-pentakisphosphate. Phytic acid + H2O <=> D-myo-Inositol 1,2,4,5,6-pentakisphosphate + Orthophosphate (R03371, EC 3.1.3.8). Catalysed by 3-phytase: KW060_00565.
- D-Glucose 6-phosphate <=> 1D-myo-Inositol 3-phosphate (R07324, EC 5.5.1.4). Catalysed by myo-inositol-1-phosphate synthase: KW060_02745.
